Organism: Salinimonas sediminis. Proteins placed by automatic annotation (unreviewed entries).

Member: phosphatidylglycerol--prolipoprotein diacylglyceryl transferase (EC 2.5.1.145). Genes: lgt (D0Y50_02440, A0A346NIG7)
  L-cysteinyl-[prolipoprotein] + a 1,2-diacyl-sn-glycero-3-phospho-(1'-sn-glycerol) = an S-1,2-diacyl-sn-glyceryl-L-cysteinyl-[prolipoprotein] + sn-glycerol 1-phosphate + H(+) [RHEA:56712]

Pathway: lipoprotein biosynthesis (diacylglyceryl transfer) (protein modification) in Salinimonas sediminis.
